MapMan bin: Protein translocation > peroxisome > importomer translocation system > receptor export system > PEX1-PEX6 membrane anchor component PEX26
Species: Ananas comosus
Database: MapMan bin assignment (PLAZA 5.0)
Identifier: 23.4.1.5.2
Parent bin: Protein translocation > peroxisome > importomer translocation system > receptor export system

Genes assigned to this bin (2):
- Aco025874
- LOC109711875 (protein APEM9-like)
